A KEGG organism pathway
Organism: Arthrobacter polaris (Prokaryotes > Bacteria > Actinomycetota > Arthrobacter)
Projected from a reference pathway through KEGG orthologs, so not all of it need apply to this organism.
Only part of this genome's gene assignments is listed here.

Reaction sequence 1:
1. L-Valine <=> 3-Methyl-2-oxobutanoic acid. L-Valine + 2-Oxoglutarate <=> 3-Methyl-2-oxobutanoic acid + L-Glutamate (R01214, EC 2.6.1.42). Catalysed by branched-chain amino acid aminotransferase: J0916_09150.
2. 3-Methyl-2-oxobutanoic acid => 2-Dehydropantoate. 5,10-Methylenetetrahydrofolate + 3-Methyl-2-oxobutanoic acid + H2O <=> Tetrahydrofolate + 2-Dehydropantoate (R01226, EC 2.1.2.11). Catalysed by 3-methyl-2-oxobutanoate hydroxymethyltransferase: panB (J0916_04655).
3. 2-Dehydropantoate <=> (R)-Pantoate. (R)-Pantoate + NADP+ <=> 2-Dehydropantoate + NADPH + H+ (R02472, EC 1.1.1.169). Catalysed by 2-dehydropantoate 2-reductase: J0916_16290.
4. New starting compound: L-Aspartate => beta-Alanine. L-Aspartate <=> beta-Alanine + CO2 (R00489, EC 4.1.1.11). Catalysed by aspartate 1-decarboxylase: J0916_15485.
5. (R)-Pantoate + beta-Alanine => Pantothenate. ATP + (R)-Pantoate + beta-Alanine <=> AMP + Diphosphate + Pantothenate (R02473, EC 6.3.2.1). Catalysed by pantoate--beta-alanine ligase: J0916_14175.

Reaction sequence 2:
1. Pantothenate => D-4'-Phosphopantothenate. ATP + Pantothenate <=> ADP + D-4'-Phosphopantothenate (R03018, EC 2.7.1.33). Catalysed by type I pantothenate kinase: J0916_12030.
2. D-4'-Phosphopantothenate => (R)-4'-Phosphopantothenoyl-L-cysteine. CTP + D-4'-Phosphopantothenate + L-Cysteine <=> CMP + Diphosphate + (R)-4'-Phosphopantothenoyl-L-cysteine (R04231, EC 6.3.2.5). Catalysed by phosphopantothenoylcysteine decarboxylase / phosphopantothenate---cysteine ligase: J0916_07545.
3. (R)-4'-Phosphopantothenoyl-L-cysteine => Pantetheine 4'-phosphate. (R)-4'-Phosphopantothenoyl-L-cysteine <=> Pantetheine 4'-phosphate + CO2 (R03269, EC 4.1.1.36). Catalysed by phosphopantothenoylcysteine decarboxylase / phosphopantothenate---cysteine ligase: J0916_07545.
4. Pantetheine 4'-phosphate <=> Dephospho-CoA. ATP + Pantetheine 4'-phosphate <=> Diphosphate + Dephospho-CoA (R03035, EC 2.7.7.3). Catalysed by pantetheine-phosphate adenylyltransferase: coaD (J0916_08745).
5. Dephospho-CoA => CoA. ATP + Dephospho-CoA <=> ADP + CoA (R00130, EC 2.7.1.24). Catalysed by dephospho-CoA kinase: J0916_07050.

Further reactions:
3-Aminopropanal => beta-Alanine. 3-Aminopropanal + NAD+ + H2O <=> beta-Alanine + NADH + H+ (R00904, EC 1.2.1.3). Catalysed by aldehyde dehydrogenase (NAD+): J0916_01090, J0916_07875, J0916_16665.
CoA + Apo-[acyl-carrier protein] => Acyl-carrier protein + Adenosine 3',5'-bisphosphate. CoA + Apo-[acyl-carrier protein] <=> Adenosine 3',5'-bisphosphate + Acyl-carrier protein (R01625, EC 2.7.8.7). Catalysed by holo-[acyl-carrier protein] synthase: J0916_12020.
Pyruvate => (S)-2-Acetolactate. (S)-2-Acetolactate + CO2 <=> 2 Pyruvate (R00226, EC 2.2.1.6). Catalysed by acetolactate synthase I/II/III large subunit: J0916_01550, J0916_02865, J0916_09260; acetolactate synthase I/III small subunit: ilvN (J0916_09255).
(S)-2-Acetolactate => (R)-2,3-Dihydroxy-3-methylbutanoate. (R)-2,3-Dihydroxy-3-methylbutanoate + NADP+ <=> (S)-2-Acetolactate + NADPH + H+ (R04439, EC 1.1.1.86). Catalysed by ketol-acid reductoisomerase: ilvC (J0916_09250).
(R)-2,3-Dihydroxy-3-methylbutanoate => 3-Methyl-2-oxobutanoic acid. (R)-2,3-Dihydroxy-3-methylbutanoate <=> 3-Methyl-2-oxobutanoic acid + H2O (R04441, EC 4.2.1.9). Catalysed by dihydroxy-acid dehydratase: ilvD (J0916_09265), ilvD (J0916_13595).
Pantetheine => Pantetheine 4'-phosphate. ATP + Pantetheine <=> ADP + Pantetheine 4'-phosphate (R02971, EC 2.7.1.33). Catalysed by type I pantothenate kinase: J0916_12030.
N-((R)-Pantothenoyl)-L-cysteine => (R)-4'-Phosphopantothenoyl-L-cysteine. ATP + N-((R)-Pantothenoyl)-L-cysteine <=> ADP + (R)-4'-Phosphopantothenoyl-L-cysteine (R04391, EC 2.7.1.33). Catalysed by type I pantothenate kinase: J0916_12030.

This pathway is Pantothenate and CoA biosynthesis - Arthrobacter polaris.
KEGG pathway apoa00770
Class: Metabolism > Metabolism of cofactors and vitamins

Modules complete in this genome:
Valine/isoleucine biosynthesis, pyruvate => valine / 2-oxobutanoate => isoleucine (M00019)
Pantothenate biosynthesis, valine/L-aspartate => pantothenate (M00119)
Coenzyme A biosynthesis, pantothenate => CoA (M00120)
